Organism: Microbacterium caowuchunii. Proteins placed by automatic annotation (unreviewed entries).

Member: glucose-1-phosphate adenylyltransferase (EC 2.7.7.27). Genes: glgC (F6B40_05325, A0A5J6KWL2)
  alpha-D-glucose 1-phosphate + ATP + H(+) = ADP-alpha-D-glucose + diphosphate [RHEA:12120]
Member: maltokinase (EC 2.7.1.175). Genes: F6B40_06065 (A0A5N0TLB3)
  D-maltose + ATP = alpha-maltose 1-phosphate + ADP + H(+) [RHEA:31915]
Other members. Genes: glgB (F6B40_04840, A0A5N0TIT6)

Pathway: glycogen biosynthesis (glycan biosynthesis) in Microbacterium caowuchunii.
